EMBL GEMs Mycoplasma suis str Illinois: Sterol Biosynthesis
Organism: Mycoplasma suis str Illinois
3 reactions.
The model file names no subsystems; reactions are grouped by the subsystem or pathway that their identifiers have in BiGG, VMH, KEGG or MetaCyc, so a group may be only a fragment of its pathway.

- GTP + R Mevalonate -> GDP + H+ + R 5 Phosphomevalonate in the cytosol. Mevalonate kinase  gtp (EC 2.7.1.36), no gene assigned.
- ATP + R 5 Phosphomevalonate -> ADP + R 5 Diphosphomevalonate in the cytosol. Phosphomevalonate kinase (EC 2.7.4.2), no gene assigned.
- ATP + R 5 Diphosphomevalonate -> ADP + CO2 + Isopentenyl diphosphate + Phosphate in the cytosol. Diphosphomevalonate decarboxylase (EC 4.1.1.33), no gene assigned.